Tryptophan metabolism - Mucilaginibacter celer
KEGG pathway muh00380
Organism: Mucilaginibacter celer (Prokaryotes > Bacteria > Bacteroidota > Mucilaginibacter)
Derived from the reference map by orthology, which does not show that the pathway is active here.
Class: Metabolism > Amino acid metabolism

## Reactions
  L-Tryptophan => L-Formylkynurenine. L-Tryptophan + Oxygen <=> L-Formylkynurenine (R00678, EC 1.13.11.11). Catalysed by tryptophan 2,3-dioxygenase: HYN43_019955.
  3-Hydroxy-L-kynurenine => 3-Hydroxyanthranilate. 3-Hydroxy-L-kynurenine + H2O <=> 3-Hydroxyanthranilate + L-Alanine (R02668, EC 3.7.1.3). Catalysed by kynureninase: kynU (HYN43_009405).
  3-Hydroxyanthranilate => Cinnavalininate. 2 3-Hydroxyanthranilate + 4 Oxygen <=> Cinnavalininate + 2 Superoxide + 2 Hydrogen peroxide + 2 H+ (R02670, EC 1.11.1.21, 1.11.1.6). Catalysed by catalase: HYN43_029470, HYN43_021300; catalase-peroxidase: katG (HYN43_014485).
  Indole-3-acetaldehyde => Indole-3-acetate. Indole-3-acetaldehyde + NAD+ + H2O <=> Indole-3-acetate + NADH + H+ (R02678, EC 1.2.1.3). Catalysed by aldehyde dehydrogenase (NAD+): HYN43_003120, HYN43_008665.
  (Indol-3-yl)acetamide => Indole-3-acetate. (Indol-3-yl)acetamide + H2O <=> Indole-3-acetate + Ammonia (R03096, EC 3.5.1.4). Catalysed by amidase: HYN43_017015.
  L-Formylkynurenine => Formylanthranilate. L-Formylkynurenine + H2O <=> Formylanthranilate + L-Alanine (R03936, EC 3.7.1.3). Catalysed by kynureninase: kynU.
  L-Kynurenine => Anthranilate. L-Kynurenine + H2O <=> Anthranilate + L-Alanine (R00987, EC 3.7.1.3). Catalysed by kynureninase: kynU.
  3-Hydroxykynurenamine => 4,8-Dihydroxyquinoline. 3-Hydroxykynurenamine + Oxygen <=> 4,8-Dihydroxyquinoline + Ammonia + Hydrogen peroxide (R04907, EC 1.4.3.4). Catalysed by monoamine oxidase: HYN43_006885, HYN43_003880.
  2-Oxoadipate => Glutaryl-CoA. 2-Oxoadipate + CoA + NAD+ <=> Glutaryl-CoA + CO2 + NADH + H+ (R01933, EC 1.2.1.-). Catalysed by dihydrolipoyl dehydrogenase: lpdA (HYN43_019585), lpdA (HYN43_015660), lpdA (HYN43_002825); 2-oxoglutarate dehydrogenase E2 component (dihydrolipoamide succinyltransferase): HYN43_010710, odhB (HYN43_020000).
  Glutaryl-CoA => Crotonoyl-CoA. Glutaryl-CoA + Electron-transferring flavoprotein <=> Crotonoyl-CoA + Reduced electron-transferring flavoprotein + CO2 (R02488, EC 1.3.8.6). Catalysed by glutaryl-CoA dehydrogenase: HYN43_012010.
  Acetoacetyl-CoA => Acetyl-CoA. 2 Acetyl-CoA <=> CoA + Acetoacetyl-CoA (R00238, EC 2.3.1.9). Catalysed by acetyl-CoA C-acetyltransferase: HYN43_013455.
  5-Hydroxykynurenamine => 4,6-Dihydroxyquinoline. 5-Hydroxykynurenamine + H2O + Oxygen <=> 4,6-Dihydroxyquinoline + Ammonia + Hydrogen peroxide + H2O (R04908, EC 1.4.3.4). Catalysed by monoamine oxidase: HYN43_006885, HYN43_003880.
  Serotonin => 5-Hydroxyindoleacetaldehyde. Serotonin + H2O + Oxygen <=> 5-Hydroxyindoleacetaldehyde + Ammonia + Hydrogen peroxide (R02908, EC 1.4.3.4). Catalysed by monoamine oxidase: HYN43_006885, HYN43_003880.
  5-Hydroxyindoleacetaldehyde => 5-Hydroxyindoleacetate. 5-Hydroxyindoleacetaldehyde + NAD+ + H2O <=> 5-Hydroxyindoleacetate + H+ + NADH (R04903, EC 1.2.1.3). Catalysed by aldehyde dehydrogenase (NAD+): HYN43_003120, HYN43_008665.
  Tryptamine => Indole-3-acetaldehyde. Tryptamine + H2O + Oxygen <=> Indole-3-acetaldehyde + Ammonia + Hydrogen peroxide (R02173, EC 1.4.3.4). Catalysed by monoamine oxidase: HYN43_006885, HYN43_003880.
